# Fluorobenzoate degradation - Xanthomonas hyacinthi
KEGG pathway xhy00364
Organism: Xanthomonas hyacinthi (Prokaryotes > Bacteria > other Gammaproteobacteria > Xanthomonas)
Derived from the reference map by orthology, which does not show that the pathway is active here.
Only part of this genome's gene assignments is listed here.
Class: Metabolism > Xenobiotics biodegradation and metabolism

Reactions
* 5-Fluoromuconolactone => 2-Maleylacetate. 5-Fluoromuconolactone + H2O <=> 2-Maleylacetate + Hydrofluoric acid (R08120, EC 3.1.1.45). Catalysed by carboxymethylenebutenolidase: FZ025_01900.
* 4-Fluoromuconolactone => 2-Maleylacetate. 4-Fluoromuconolactone + H2O <=> 2-Maleylacetate + Hydrofluoric acid (R08121, EC 3.1.1.45). Catalysed by carboxymethylenebutenolidase: FZ025_01900.
